beta-Alanine metabolism - Candidatus Melainabacteria bacterium MEL.A1
KEGG pathway mbf00410
Organism: Candidatus Melainabacteria bacterium MEL.A1 (Prokaryotes > Bacteria > Melainabacteria > unclassified Melainabacteria)
Derived from the reference map by orthology, which does not show that the pathway is active here.
Class: Metabolism > Metabolism of other amino acids

[Reactions]
* beta-Alanine => Pantothenate. ATP + (R)-Pantoate + beta-Alanine <=> AMP + Diphosphate + Pantothenate (R02473, EC 6.3.2.1). Catalysed by pantoate--beta-alanine ligase: BHV42_07700.
* L-Aspartate => beta-Alanine. L-Aspartate <=> beta-Alanine + CO2 (R00489, EC 4.1.1.11). Catalysed by aspartate 1-decarboxylase: BHV42_08430.
